A KEGG organism pathway
Organism: Streptomyces ferrugineus (Prokaryotes > Bacteria > Actinomycetota > Streptomyces)
The steps and any description are KEGG's general ones. This genome's genes are matched to them by orthology.
Only part of this genome's gene assignments is listed here.

Reaction sequence 1
(1) alpha-D-Glucose => alpha-D-Glucose 6-phosphate. ATP + alpha-D-Glucose <=> ADP + alpha-D-Glucose 6-phosphate (R01786, EC 2.7.1.2). Catalysed by glucokinase: IM697_03520, IM697_11240, IM697_18665, IM697_31375. Alternatively: Polyphosphate + alpha-D-Glucose <=> Polyphosphate + alpha-D-Glucose 6-phosphate (R02189, EC 2.7.1.63). Catalysed by polyphosphate glucokinase: IM697_38540.
(2) alpha-D-Glucose 6-phosphate <=> D-Fructose 6-phosphate (R13199, EC 5.3.1.9). Catalysed by glucose-6-phosphate isomerase: pgi (IM697_12400), pgi (IM697_29330).
(3) D-Fructose 6-phosphate => D-Fructose 1,6-bisphosphate. ATP + D-Fructose 6-phosphate <=> ADP + D-Fructose 1,6-bisphosphate (R00756, EC 2.7.1.11). Catalysed by ATP-dependent phosphofructokinase / diphosphate-dependent phosphofructokinase: IM697_11275, IM697_16965, IM697_26545, IM697_36190.
(4) D-Fructose 1,6-bisphosphate <=> Glycerone phosphate + D-Glyceraldehyde 3-phosphate (R01068, EC 4.1.2.13). Catalysed by fructose-bisphosphate aldolase, class II: IM697_19000, fbaA (IM697_43665).
(5) Glycerone phosphate <=> D-Glyceraldehyde 3-phosphate. D-Glyceraldehyde 3-phosphate <=> Glycerone phosphate (R01015, EC 5.3.1.1). Catalysed by triosephosphate isomerase (TIM): IM697_12380.
(6) D-Glyceraldehyde 3-phosphate <=> 3-Phospho-D-glyceroyl phosphate. D-Glyceraldehyde 3-phosphate + Orthophosphate + NAD+ <=> 3-Phospho-D-glyceroyl phosphate + NADH + H+ (R01061, EC 1.2.1.12). Catalysed by glyceraldehyde 3-phosphate dehydrogenase (phosphorylating): gap (IM697_12370), gap (IM697_24370), gap (IM697_26495), IM697_26870.
(7) 3-Phospho-D-glyceroyl phosphate <=> 3-Phospho-D-glycerate. ATP + 3-Phospho-D-glycerate <=> ADP + 3-Phospho-D-glyceroyl phosphate (R01512, EC 2.7.2.3). Catalysed by phosphoglycerate kinase: IM697_12375.
(8) 3-Phospho-D-glycerate <=> 2-Phospho-D-glycerate. 2-Phospho-D-glycerate <=> 3-Phospho-D-glycerate (R01518, EC 5.4.2.11). Catalysed by 2,3-bisphosphoglycerate-dependent phosphoglycerate mutase: IM697_03210.
(9) 2-Phospho-D-glycerate <=> Phosphoenolpyruvate. 2-Phospho-D-glycerate <=> Phosphoenolpyruvate + H2O (R00658, EC 4.2.1.11). Catalysed by enolase 1/2/3: eno (IM697_05490).
(10) Phosphoenolpyruvate => Pyruvate. ATP + Pyruvate <=> ADP + Phosphoenolpyruvate (R00200, EC 2.7.1.40). Catalysed by pyruvate kinase: pyk (IM697_11925), pyk (IM697_36205).

Reaction sequence 2
(1) Oxaloacetate => Phosphoenolpyruvate. GTP + Oxaloacetate <=> GDP + Phosphoenolpyruvate + CO2 (R00431, EC 4.1.1.32). Catalysed by phosphoenolpyruvate carboxykinase (GTP): IM697_38960. Alternatively: ITP + Oxaloacetate <=> IDP + Phosphoenolpyruvate + CO2 (R00726, EC 4.1.1.32). Catalysed by phosphoenolpyruvate carboxykinase (GTP): IM697_38960.
(2) Phosphoenolpyruvate <=> 2-Phospho-D-glycerate. Reaction R00658 (eno), as in step 9 of reaction sequence 1.
(3) 2-Phospho-D-glycerate <=> 3-Phospho-D-glycerate. Reaction R01518 (IM697_03210), as in step 8 of reaction sequence 1.
(4) 3-Phospho-D-glycerate <=> 3-Phospho-D-glyceroyl phosphate. Reaction R01512 (IM697_12375), as in step 7 of reaction sequence 1.
(5) 3-Phospho-D-glyceroyl phosphate <=> D-Glyceraldehyde 3-phosphate. Reaction R01061 (gap, IM697_26870), as in step 6 of reaction sequence 1.
(6) D-Glyceraldehyde 3-phosphate <=> Glycerone phosphate. Reaction R01015 (IM697_12380), as in step 5 of reaction sequence 1.
(7) Glycerone phosphate + D-Glyceraldehyde 3-phosphate <=> D-Fructose 1,6-bisphosphate. Reaction R01068 (IM697_19000, fbaA), as in step 4 of reaction sequence 1.
(8) D-Fructose 1,6-bisphosphate => D-Fructose 6-phosphate. D-Fructose 1,6-bisphosphate + H2O <=> D-Fructose 6-phosphate + Orthophosphate (R00762, EC 3.1.3.11). Catalysed by fructose-1,6-bisphosphatase II: glpX (IM697_38570).

Reaction sequence 3
(1) Pyruvate + Thiamin diphosphate => 2-(alpha-Hydroxyethyl)thiamine diphosphate. Pyruvate + Thiamin diphosphate <=> 2-(alpha-Hydroxyethyl)thiamine diphosphate + CO2 (R00014, EC 1.2.4.1). Catalysed by pyruvate dehydrogenase E1 component: aceE (IM697_09695), aceE (IM697_10940).
(2) 2-(alpha-Hydroxyethyl)thiamine diphosphate + Enzyme N6-(lipoyl)lysine <=> [Dihydrolipoyllysine-residue acetyltransferase] S-acetyldihydrolipoyllysine + Thiamin diphosphate (R03270, EC 1.2.4.1). Catalysed by pyruvate dehydrogenase E1 component: aceE.
(3) [Dihydrolipoyllysine-residue acetyltransferase] S-acetyldihydrolipoyllysine <=> Acetyl-CoA + Enzyme N6-(dihydrolipoyl)lysine. Acetyl-CoA + Enzyme N6-(dihydrolipoyl)lysine <=> CoA + [Dihydrolipoyllysine-residue acetyltransferase] S-acetyldihydrolipoyllysine (R02569, EC 2.3.1.12). Catalysed by pyruvate dehydrogenase E2 component (dihydrolipoyllysine-residue acetyltransferase): sucB (IM697_10950).
* Alternative to steps 1-3: Pyruvate => Acetyl-CoA. Pyruvate + CoA + NAD+ <=> Acetyl-CoA + CO2 + NADH + H+ (R00209, EC 1.2.1.104). Catalysed by pyruvate dehydrogenase E1 component: aceE; dihydrolipoyl dehydrogenase: lpdA (IM697_10955), lpdA (IM697_18820); pyruvate dehydrogenase E2 component (dihydrolipoyllysine-residue acetyltransferase): sucB. Alternatively: 2 Reduced ferredoxin + Acetyl-CoA + CO2 + 2 H+ <=> 2 Oxidized ferredoxin + Pyruvate + CoA (R01196, EC 1.2.7.1, 1.2.7.11). Catalysed by pyruvate ferredoxin oxidoreductase alpha subunit: porA (IM697_26475); pyruvate ferredoxin oxidoreductase beta subunit: IM697_26480; pyruvate ferredoxin oxidoreductase gamma subunit: IM697_26470; 2-oxoglutarate/2-oxoacid ferredoxin oxidoreductase subunit alpha: IM697_41040; 2-oxoglutarate/2-oxoacid ferredoxin oxidoreductase subunit beta: IM697_41045.
(4) Enzyme N6-(dihydrolipoyl)lysine <=> Enzyme N6-(lipoyl)lysine. Enzyme N6-(dihydrolipoyl)lysine + NAD+ <=> Enzyme N6-(lipoyl)lysine + NADH + H+ (R07618, EC 1.8.1.4). Catalysed by dihydrolipoyl dehydrogenase: lpdA.

Further reactions
* alpha-D-Glucose <=> beta-D-Glucose (R01602, EC 5.1.3.3). Catalysed by aldose 1-epimerase: IM697_09495, IM697_09605, IM697_43675.
* beta-D-Glucose => beta-D-Glucose 6-phosphate. ATP + beta-D-Glucose <=> ADP + beta-D-Glucose 6-phosphate (R01600, EC 2.7.1.2). Catalysed by glucokinase: IM697_03520, IM697_11240, IM697_18665, IM697_31375.
* beta-D-Glucose => beta-D-Glucose 6-phosphate. Polyphosphate + beta-D-Glucose <=> Polyphosphate + beta-D-Glucose 6-phosphate (R02187, EC 2.7.1.63). Catalysed by polyphosphate glucokinase: IM697_38540.
* alpha-D-Glucose 6-phosphate <=> beta-D-Glucose 6-phosphate (R02739, EC 5.3.1.9). Catalysed by glucose-6-phosphate isomerase: pgi.
* alpha-D-Glucose 6-phosphate <=> beta-D-Fructose 6-phosphate (R02740, EC 5.3.1.9). Catalysed by glucose-6-phosphate isomerase: pgi.
* D-Fructose 6-phosphate <=> D-Fructose 1,6-bisphosphate. Diphosphate + D-Fructose 6-phosphate <=> Orthophosphate + D-Fructose 1,6-bisphosphate (R00764, EC 2.7.1.90). Catalysed by ATP-dependent phosphofructokinase / diphosphate-dependent phosphofructokinase: IM697_11275, IM697_16965, IM697_26545, IM697_36190.
* Pyruvate <=> Phosphoenolpyruvate. ATP + Pyruvate + Orthophosphate <=> AMP + Phosphoenolpyruvate + Diphosphate (R00206, EC 2.7.9.1). Catalysed by pyruvate, orthophosphate dikinase: IM697_08915, IM697_26255.
* Acetyl-CoA => Acetate. ATP + Acetate + CoA <=> ADP + Acetyl-CoA + Orthophosphate (R00229, EC 6.2.1.13). Catalysed by acetate---CoA ligase (ADP-forming): IM697_04340.
* Acetate => Acetyl-CoA. ATP + Acetate + CoA <=> AMP + Diphosphate + Acetyl-CoA (R00235, EC 6.2.1.1). Catalysed by acetyl-CoA synthetase: IM697_31700, acs (IM697_42815).
* Acetaldehyde <=> Acetate. Acetaldehyde + NAD+ + H2O <=> Acetate + NADH + H+ (R00710, EC 1.2.1.3). Catalysed by aldehyde dehydrogenase (NAD+): IM697_10010, IM697_13930, IM697_30590, IM697_39240, IM697_42275.
* Acetaldehyde <=> Acetate. Acetaldehyde + NADP+ + H2O <=> Acetate + NADPH + H+ (R00711, EC 1.2.1.-). Catalysed by aldehyde dehydrogenase: IM697_17215, IM697_28100.
* Ethanol <=> Acetaldehyde. Ethanol + NADP+ <=> Acetaldehyde + NADPH + H+ (R00746, EC 1.1.1.2). Catalysed by alcohol dehydrogenase (NADP+): IM697_39090.
* Ethanol <=> Acetaldehyde. Ethanol + NAD+ <=> Acetaldehyde + NADH + H+ (R00754, EC 1.1.1.1). Catalysed by S-(hydroxymethyl)glutathione dehydrogenase / alcohol dehydrogenase: IM697_10150, IM697_13935; acetaldehyde dehydrogenase / alcohol dehydrogenase: adhE (IM697_23975); alcohol dehydrogenase, propanol-preferring: IM697_07465, IM697_25775, IM697_26360, IM697_28090.
* Salicin 6-phosphate => beta-D-Glucose 6-phosphate. Salicin 6-phosphate + H2O <=> Salicyl alcohol + beta-D-Glucose 6-phosphate (R05134, EC 3.2.1.86). Catalysed by 6-phospho-beta-glucosidase: IM697_07765, IM697_29190.
* Arbutin 6-phosphate => beta-D-Glucose 6-phosphate. Arbutin 6-phosphate + H2O <=> Hydroquinone + beta-D-Glucose 6-phosphate (R05133, EC 3.2.1.86). Catalysed by 6-phospho-beta-glucosidase: IM697_07765, IM697_29190.

Name of this pathway: Glycolysis / Gluconeogenesis - Streptomyces ferrugineus
KEGG pathway sfeu00010
Class: Metabolism > Carbohydrate metabolism

Modules complete in this genome
* Glycolysis, core module involving three-carbon compounds (M00002)
* Gluconeogenesis, oxaloacetate => fructose-6P (M00003)
* Glycolysis (Embden-Meyerhof pathway), glucose => pyruvate (M00001)
* Pyruvate oxidation, pyruvate => acetyl-CoA (M00307)
